# Traes_2BL_83EDE2CBB targets

Organism: Triticum aestivum
Source: PlantRegMap

Genes with the motif in their promoter (385):
EPlTAEG00000000087, EPlTAEG00000000843, EPlTAEG00000001735, EPlTAEG00000002039, EPlTAEG00000002126, EPlTAEG00000002928, EPlTAEG00000003146, EPlTAEG00000004191, EPlTAEG00000004490, EPlTAEG00000005184, EPlTAEG00000005876, EPlTAEG00000006202, EPlTAEG00000007024, EPlTAEG00000007209, EPlTAEG00000007480, EPlTAEG00000007535, EPlTAEG00000007687, EPlTAEG00000008135, EPlTAEG00000008397, EPlTAEG00000008846, EPlTAEG00000008868, EPlTAEG00000009205, TRAES3BF000600020CFD_g, TRAES3BF002600130CFD_g, TRAES3BF002700070CFD_g,
TRAES3BF005100020CFD_g, TRAES3BF005100030CFD_g, TRAES3BF006600010CFD_g, TRAES3BF010400030CFD_g, TRAES3BF012500010CFD_g, TRAES3BF013000050CFD_g, TRAES3BF018200020CFD_g, TRAES3BF020200090CFD_g, TRAES3BF023000030CFD_TG, TRAES3BF033200010CFD_g, TRAES3BF033900090CFD_g, TRAES3BF035200160CFD_g, TRAES3BF035200210CFD_g, TRAES3BF035900150CFD_g, TRAES3BF037800010CFD_g, TRAES3BF039600040CFD_g, TRAES3BF040200010CFD_g, TRAES3BF042100050CFD_g, TRAES3BF044000010CFD_g, TRAES3BF051200040CFD_g, TRAES3BF061100070CFD_g, TRAES3BF066700140CFD_g, TRAES3BF069100050CFD_g, TRAES3BF072500020CFD_g, TRAES3BF077900040CFD_g,
TRAES3BF078500380CFD_g, TRAES3BF087700010CFD_g, TRAES3BF092600050CFD_g, TRAES3BF093300010CFD_g, TRAES3BF094000060CFD_g, TRAES3BF096800060CFD_g, TRAES3BF096800090CFD_g, TRAES3BF104900080CFD_g, TRAES3BF116200320CFD_g, TRAES3BF133900030CFD_g, TRAES3BF135100060CFD_g, TRAES3BF136000060CFD_g, TRAES3BF176500030CFD_g, TRAES3BF201400050CFD_g, TRAES3BF267800010CFD_g, TRAES3BF274200030CFD_TG, Traes_1AL_0B9EA6007, Traes_1AL_0BA66AE56, Traes_1AL_1358DF21E, Traes_1AL_258EC659D, Traes_1AL_4CFEB1E9A, Traes_1AL_67047CC5B, Traes_1AL_7A1829EE1, Traes_1AL_7C1F1853B, Traes_1AL_A785A010E,
Traes_1AL_C0AF0BBF6, Traes_1AL_C2668C26D, Traes_1AL_C4B40A214, Traes_1AL_C64C85707, Traes_1AL_D8BA4FB5D, Traes_1AL_DB7593004, Traes_1AL_EDCB371C6, Traes_1AL_F4304F02B, Traes_1AL_F9A263A041, Traes_1AS_0D7003754, Traes_1AS_0D7CDF330, Traes_1AS_2D57359FC, Traes_1AS_50FCDB35C, Traes_1AS_8BC3AE1A8, Traes_1AS_DAB28B0FA, Traes_1AS_DB3082568, Traes_1AS_E6BC3E088, Traes_1BL_124053782, Traes_1BL_15A886085, Traes_1BL_1CCF44ECE, Traes_1BL_3FE9CCE71, Traes_1BL_51047E608, Traes_1BL_57BAD3C3C, Traes_1BL_771AA035D, Traes_1BL_E514AAA99,
Traes_1BL_EE6E6B808, Traes_1BL_F09BA4B6F, Traes_1BS_0336F750F, Traes_1BS_397574C37, Traes_1BS_3D04F8758, Traes_1BS_A17DC68F3, Traes_1BS_C19C8A810, Traes_1BS_C1C522D40, Traes_1BS_C370FEEA6, Traes_1BS_CD0B11493, Traes_1BS_F114E4A2B, Traes_1DL_3E8A447C4, Traes_1DL_430D91CBE, Traes_1DL_5CFDC2A24, Traes_1DL_BC29C5E28, Traes_1DL_BC29C5E281, Traes_1DL_DCF692451, Traes_1DS_26F22A8B1, Traes_1DS_3E8E0BE88, Traes_1DS_85171B27B, Traes_2AL_01B85FEE0, Traes_2AL_1E92837D8, Traes_2AL_264152164, Traes_2AL_2A274FDB8, Traes_2AL_4A973896C,
Traes_2AL_55460AE54, Traes_2AL_586D38EC1, Traes_2AL_7BDBA1145, Traes_2AL_825EB4CA9, Traes_2AL_92BE48D82, Traes_2AL_BBDD0B4E8, Traes_2AL_DEFFD724C, Traes_2AL_E59A6FCA8, Traes_2AL_F0B17F0EA, Traes_2AS_06CB3C00B, Traes_2AS_2BA6FE5C3, Traes_2AS_3B1C90935, Traes_2AS_4F570BA71, Traes_2AS_8FCC59363, Traes_2AS_BCB46309A, Traes_2BL_07A9BD160, Traes_2BL_09118A173, Traes_2BL_209C14A8F, Traes_2BL_21BE8DF23, Traes_2BL_471CCD432, Traes_2BL_4C9953296, Traes_2BL_50193E267, Traes_2BL_6300DA696, Traes_2BL_63A2734AC, Traes_2BL_649181D92,
Traes_2BL_7F9F8D481, Traes_2BL_8E669EFE8, Traes_2BL_9A03A2029, Traes_2BL_A465A5769, Traes_2BL_B907A2140, Traes_2BL_BCE8632F1, Traes_2BL_E36E21AF2, Traes_2BL_F94930AFD, Traes_2BS_225093E70, Traes_2BS_4600D4B54, Traes_2BS_ADCA6EDEF, Traes_2BS_C396FB9F0, Traes_2DL_0BFAAD13F, Traes_2DL_358510791, Traes_2DL_3F4028C71, Traes_2DL_41EF8C485, Traes_2DL_607AD3522, Traes_2DL_70F83D4B9, Traes_2DL_8BD9DC3DF, Traes_2DL_AB324879E, Traes_2DL_B381A5370, Traes_2DL_C365BD635, Traes_2DL_CDAE4E6E0, Traes_2DL_DE4830069, Traes_2DL_EFEF40224,
Traes_2DL_FE21F7F7C, Traes_2DS_2D035BAFD, Traes_2DS_3BA30684F, Traes_2DS_688A8FD96, Traes_2DS_BE8786607, Traes_2DS_E6705A7AF, Traes_3AL_02A7DD2BE, Traes_3AL_286E85035, Traes_3AL_66F658BF0, Traes_3AL_68AB99058, Traes_3AL_7D2AB63CD, Traes_3AL_89057E6A7, Traes_3AL_F36A7C211, Traes_3AS_A0F37D68F, Traes_3AS_E696A41F8, Traes_3B_43FD3B766, Traes_3DL_0D81FD4D5, Traes_3DL_B3E83F90A, Traes_3DL_BC7A7E056, Traes_3DL_C3F9A3367, Traes_3DL_DD5A9BF09, Traes_3DS_8AFD0BD51, Traes_3DS_C03A71108, Traes_4AL_0174250EB, Traes_4AL_078D4FC3C,
Traes_4AL_0CF5CE911, Traes_4AL_1C63E8B90, Traes_4AL_4D98B9DEE, Traes_4AL_54F25AA7C, Traes_4AL_80FA5B873, Traes_4AL_CCCCAC4D0, Traes_4AL_D96490765, Traes_4AS_0D549FC26, Traes_4AS_1C63E8B90, Traes_4AS_4F68E3B6B, Traes_4AS_5A4EAD2EC, Traes_4AS_6D625D7BF, Traes_4AS_7C2F7C4F6, Traes_4AS_80A9FCCF4, Traes_4AS_846530641, Traes_4AS_887399584, Traes_4AS_A6F980547, Traes_4AS_D9731933C, Traes_4AS_DF967F224, Traes_4AS_E459380C5, Traes_4AS_F2525DB4F, Traes_4BL_1A996E4B5, Traes_4BL_29D288B35, Traes_4BL_499A81AB6, Traes_4BL_778AAB097,
Traes_4BL_79FDAA123, Traes_4BL_7D9CFE63D, Traes_4BL_C4A35201C, Traes_4BL_DEFB333F7, Traes_4BS_43A032806, Traes_4BS_7055CB8FA, Traes_4BS_75D8206D0, Traes_4BS_9F5613FBB, Traes_4BS_A6D9EB0E5, Traes_4DL_140E30C0C, Traes_4DL_18C8E4E5F, Traes_4DL_1BC99566A, Traes_4DL_22CD159AE, Traes_4DL_4E597870D, Traes_4DL_5CA017A98, Traes_4DL_7BD111225, Traes_4DL_AD4A61E80, Traes_4DL_AE039EE10, Traes_4DL_B1F02B03C, Traes_4DL_C6F63B317, Traes_4DL_CA58A2B49, Traes_4DL_E18E8AE8F, Traes_4DL_E57EEDA3C, Traes_4DS_050789E2A, Traes_4DS_5644BB36D,
Traes_4DS_6209B0B03, Traes_4DS_668A40EDD, Traes_4DS_909F2D57C, Traes_4DS_9913FD597, Traes_4DS_9A9427BA2, Traes_4DS_E78B5F359, Traes_4DS_FE38A59D0, Traes_5AL_28CB56861, Traes_5AL_8F5626F78, Traes_5AL_BF21644FA, Traes_5AL_CA63FD86D, Traes_5AS_068F5C18A, Traes_5AS_1980CF067, Traes_5AS_CA2D7A024, Traes_5AS_FD67F898B, Traes_5BL_049CEBA72, Traes_5BL_1A6B75002, Traes_5BL_304FAFA26, Traes_5BL_3AB05AA50, Traes_5BL_4189EA490, Traes_5BL_4F4B6BD48, Traes_5BL_766642772, Traes_5BL_7F0FD1538, Traes_5BL_80380D7C2, Traes_5BL_84E901B3C,
Traes_5BL_A11A6B056, Traes_5BL_A798784CC, Traes_5BL_E7D26357B, Traes_5BL_EF6914D8B, Traes_5BL_F96604671, Traes_5BL_F9F1A4C4F, Traes_5BS_1012AD486, Traes_5BS_427C77CAB, Traes_5BS_4EE11B06A, Traes_5BS_5BD075B95, Traes_5BS_7525DE870, Traes_5BS_7525DE8701, Traes_5BS_B54447121, Traes_5BS_D7E061658, Traes_5BS_F5CC380DC, Traes_5BS_F5CC380DC1, Traes_5BS_F93273CED, Traes_5DL_1598705EE, Traes_5DL_1DEAF0A75, Traes_5DL_41AEE3AD2, Traes_5DL_5E42F5410, Traes_5DL_80474C1EF, Traes_5DL_828B0D1D0, Traes_5DL_849F808B4, Traes_5DL_99705B7F8,
Traes_5DL_A18B9614E, Traes_5DL_A407C0EA0, Traes_5DL_E275797CE, Traes_5DL_E96693018, Traes_5DL_F48A9EDD3, Traes_5DL_FF7C604E3, Traes_5DS_13C2391DC, Traes_5DS_48DF67A53, Traes_5DS_5D399DFE7, Traes_5DS_888877D44, Traes_5DS_B0BE4E0F9, Traes_6AL_3A0550225, Traes_6AL_8412DC639, Traes_6AL_86BABC721, Traes_6AL_A89445431, Traes_6AL_B013D8936, Traes_6AL_C11B22ED8, Traes_6AL_E967F4C5D, Traes_6AS_328A3231F, Traes_6AS_4F2C5E752, Traes_6AS_530C1387E, Traes_6AS_568C2E194, Traes_6AS_5A93557EF, Traes_6AS_AFFD6E632, Traes_6AS_E2BC4706B,
Traes_6AS_F8DD3F06A, Traes_6BL_02EF1CF1A, Traes_6BL_DB7092808, Traes_6BL_F68D3F737, Traes_6BS_1307DB61B, Traes_6BS_5CEEBA655, Traes_6BS_7965FEB75, Traes_6BS_8C6767FB6, Traes_6BS_9AF7714B0, Traes_6BS_B744AA215, Traes_6DL_11D060B98, Traes_6DL_1B77BC5531, Traes_6DL_1C1F5DBA0, Traes_6DL_1E6A51BD3, Traes_6DL_21618BF83, Traes_6DL_59AA9B3F5, Traes_6DL_6C5247517, Traes_6DL_BE21A689C, Traes_6DL_F11C3C833, Traes_6DL_F22923A16, Traes_6DL_F3E955586, Traes_6DL_F9179CEF0, Traes_6DS_55790D2FA, Traes_6DS_91F0E2AA4, Traes_6DS_99C2C924D,
Traes_7AL_22CDB6A0F, Traes_7AL_4420DA0E0, Traes_7AL_4FEB8B8D0, Traes_7AL_A3E22A171, Traes_7AL_E6C1FAF61, Traes_7AL_FC64A7CD7, Traes_7AS_458E24E37, Traes_7AS_7BA67038A, Traes_7AS_A84ABE6EF, Traes_7AS_BD633B175, Traes_7AS_CD71E1810, Traes_7BL_33F8CE187, Traes_7BL_7326D22A6, Traes_7BL_90F3BF1BE, Traes_7BL_F1DBCFA41, Traes_7BS_216795505, Traes_7BS_8CFF07D9F, Traes_7BS_DE0E5B204, Traes_7BS_E7E18F6CC, Traes_7BS_E891DDB52, Traes_7DL_106F36D5F, Traes_7DL_1A45BDE27, Traes_7DL_1F21A95CC, Traes_7DL_237129E1B, Traes_7DL_3BF922DE4,
Traes_7DL_5108C1694, Traes_7DL_882518A23, Traes_7DL_893E53DB0, Traes_7DL_9A1D8C4F8, Traes_7DL_F2EF2631B, Traes_7DL_F692591E3, Traes_7DS_0EDCADCB9, Traes_7DS_3781B5210, Traes_7DS_42F8FD2BD, Traes_7DS_70D328BCE
